A KEGG organism pathway
Organism: Dolichospermum heterosporum (Prokaryotes > Bacteria > Cyanobacteriota > Dolichospermum)
Projected from a reference pathway through KEGG orthologs, so not all of it need apply to this organism.
Only part of this genome's gene assignments is listed here.

## Reaction sequence 1 (genes listed for only part of it)
1) Formaldehyde => Glycerone. Reaction R01440.
2) Glycerone => Glycerone phosphate. Reaction R01011.
3) Glycerone phosphate <=> D-Fructose 1,6-bisphosphate. D-Fructose 1,6-bisphosphate <=> Glycerone phosphate + D-Glyceraldehyde 3-phosphate (R01068, EC 4.1.2.13). Catalysed by fructose-bisphosphate aldolase, class II: fba (NG743_12890).
4) D-Fructose 1,6-bisphosphate => D-Fructose 6-phosphate. D-Fructose 1,6-bisphosphate + H2O <=> D-Fructose 6-phosphate + Orthophosphate (R00762, EC 3.1.3.11). Catalysed by fructose-1,6-bisphosphatase I: fbp (NG743_21485); fructose-1,6-bisphosphatase II / sedoheptulose-1,7-bisphosphatase: glpX (NG743_08070).

## Further reactions
  Glycine => L-Serine. 5,10-Methylenetetrahydrofolate + Glycine + H2O <=> Tetrahydrofolate + L-Serine (R00945, EC 2.1.2.1). Catalysed by glycine hydroxymethyltransferase: NG743_04140.
  2-Phospho-D-glycerate <=> Phosphoenolpyruvate. 2-Phospho-D-glycerate <=> Phosphoenolpyruvate + H2O (R00658, EC 4.2.1.11). Catalysed by enolase 1/2/3: eno (NG743_02015).
  Phosphoenolpyruvate => Oxaloacetate. Orthophosphate + Oxaloacetate <=> H2O + Phosphoenolpyruvate + CO2 (R00345, EC 4.1.1.31). Catalysed by phosphoenolpyruvate carboxylase: ppc (NG743_08110).
  Acetate <=> Acetyl phosphate. ATP + Acetate <=> ADP + Acetyl phosphate (R00315, EC 2.7.2.1). Catalysed by acetate kinase: NG743_23175.
  Acetate <=> Acetyl-CoA. ATP + Acetate + CoA <=> AMP + Diphosphate + Acetyl-CoA (R00235, EC 6.2.1.1). Catalysed by acetyl-CoA synthetase: acs (NG743_09600).
  5-Amino-6-(1-D-ribitylamino)uracil => 5-Amino-5-(4-hydroxybenzyl)-6-(D-ribitylimino)-5,6-dihydrouracil. 5-Amino-6-(1-D-ribitylamino)uracil + L-Tyrosine + S-Adenosyl-L-methionine <=> 5-Amino-5-(4-hydroxybenzyl)-6-(D-ribitylimino)-5,6-dihydrouracil + Iminoglycine + L-Methionine + 5'-Deoxyadenosine (R12161, EC 2.5.1.147). Catalysed by 5-amino-6-(D-ribitylamino)uracil---L-tyrosine 4-hydroxyphenyl transferase: cofH (NG743_18275).
  (2R)-O-Phospho-3-sulfolactate => (2R)-3-Sulfolactate. (2R)-O-Phospho-3-sulfolactate + H2O <=> (2R)-3-Sulfolactate + Orthophosphate (R05789, EC 3.1.3.71). Catalysed by 2-phosphosulfolactate phosphatase: NG743_12025.
  D-Fructose 6-phosphate => D-Fructose 1,6-bisphosphate. ATP + D-Fructose 6-phosphate <=> ADP + D-Fructose 1,6-bisphosphate (R00756, EC 2.7.1.11). Catalysed by ATP-dependent phosphofructokinase / diphosphate-dependent phosphofructokinase: NG743_15565.
  3-Phospho-D-glycerate => 3-Phosphonooxypyruvate. 3-Phospho-D-glycerate + NAD+ <=> 3-Phosphonooxypyruvate + NADH + H+ (R01513, EC 1.1.1.95). Catalysed by D-3-phosphoglycerate dehydrogenase / 2-oxoglutarate reductase: serA (NG743_07215).
  L-Serine => 5,10-Methylenetetrahydromethanopterin. L-Serine + 5,6,7,8-Tetrahydromethanopterin <=> 5,10-Methylenetetrahydromethanopterin + Glycine + H2O (R09099, EC 2.1.2.1). Catalysed by glycine hydroxymethyltransferase: NG743_04140.
  2-Phospho-D-glycerate <=> 3-Phospho-D-glycerate (R01518, EC 5.4.2.12). Catalysed by 2,3-bisphosphoglycerate-independent phosphoglycerate mutase: gpmI (NG743_14840).
  Pyruvate => Phosphoenolpyruvate. ATP + Pyruvate + H2O <=> AMP + Phosphoenolpyruvate + Orthophosphate (R00199, EC 2.7.9.2). Catalysed by pyruvate, water dikinase: ppsA (NG743_07940), NG743_14985, NG743_22135.
  S-(Hydroxymethyl)glutathione => S-Formylglutathione. S-(Hydroxymethyl)glutathione + NAD+ <=> S-Formylglutathione + NADH + H+ (R06983, EC 1.1.1.284). Catalysed by S-(hydroxymethyl)glutathione dehydrogenase / alcohol dehydrogenase: NG743_15870.

Name of this pathway: Methane metabolism - Dolichospermum heterosporum
KEGG pathway dht00680
Class: Metabolism > Energy metabolism

Methane is metabolized principally by methanotrophs and methanogens in the global carbon cycle. Methanotrophs consume methane as the only source of carbon, while methanogens produce methane as a metabolic byproduct. Methylotrophs, which are microorganisms that can obtain energy for growth by oxidizing one-carbon compounds, such as methanol and methane, are situated between methanotrophs and methanogens. Methanogens can obtain energy for growth by converting a limited number of substrates to methane under anaerobic conditions. Three types of methanogenic pathways are known: CO2 to methane, methanol to methane, and acetate to methane. Methanogens use 2-mercaptoethanesulfonate (CoM; coenzyme M) as the terminal methyl carrier in methanogenesis and have four enzymes for CoM biosynthesis. Coenzyme B-Coenzyme M heterodisulfide reductase (Hdr), requiring for the final reaction steps of methanogenic pathway, is divided into two types: cytoplasmic HdrABC in most methanogens and membrane-bound HdrED in Methanosarcina species. In methanotrophs and methyltrophs methane is oxidized to form formaldehyde, which is at the diverging point for further oxidation to CO2 for energy source and assimilation for biosynthesis. There are three pathways that convert formaldehyde to C2 or C3 compounds: serine pathway, ribulose monophosphate pathway, and xylulose monophosphate pathway. The first two pathways are found in prokaryotes and the third is found in yeast. As a special case of methylotrophs, various amines can be used as carbon sources in trimethylamine metabolism.
